# Riboflavin metabolism - Pseudoalteromonas viridis
KEGG pathway pvb00740
Organism: Pseudoalteromonas viridis (Prokaryotes > Bacteria > other Gammaproteobacteria > Pseudoalteromonas)
The steps and any description are KEGG's general ones. This genome's genes are matched to them by orthology.
Class: Metabolism > Metabolism of cofactors and vitamins

[Riboflavin biosynthesis, plants and bacteria, GTP => riboflavin/FMN/FAD (module M00125, complete in this genome)]
1) GTP => 2,5-Diamino-6-(5-phospho-D-ribosylamino)pyrimidin-4(3H)-one. GTP + 4 H2O <=> Formate + 2,5-Diamino-6-(5-phospho-D-ribosylamino)pyrimidin-4(3H)-one + 2 Orthophosphate (R00425, EC 3.5.4.25). Catalysed by GTP cyclohydrolase II: J5X90_00675; 3,4-dihydroxy 2-butanone 4-phosphate synthase / GTP cyclohydrolase II: ribB (J5X90_00445).
2) 2,5-Diamino-6-(5-phospho-D-ribosylamino)pyrimidin-4(3H)-one => 5-Amino-6-(5'-phosphoribosylamino)uracil. 2,5-Diamino-6-(5-phospho-D-ribosylamino)pyrimidin-4(3H)-one + H2O <=> 5-Amino-6-(5'-phosphoribosylamino)uracil + Ammonia (R03459, EC 3.5.4.26). Catalysed by diaminohydroxyphosphoribosylaminopyrimidine deaminase / 5-amino-6-(5-phosphoribosylamino)uracil reductase: ribD (J5X90_00455).
3) 5-Amino-6-(5'-phosphoribosylamino)uracil => 5-Amino-6-(5'-phospho-D-ribitylamino)uracil. 5-Amino-6-(5'-phospho-D-ribitylamino)uracil + NADP+ <=> 5-Amino-6-(5'-phosphoribosylamino)uracil + NADPH + H+ (R03458, EC 1.1.1.193). Catalysed by diaminohydroxyphosphoribosylaminopyrimidine deaminase / 5-amino-6-(5-phosphoribosylamino)uracil reductase: ribD.
4) 5-Amino-6-(5'-phospho-D-ribitylamino)uracil => 5-Amino-6-(1-D-ribitylamino)uracil. 5-Amino-6-(5'-phospho-D-ribitylamino)uracil + H2O <=> 5-Amino-6-(1-D-ribitylamino)uracil + Orthophosphate (R07280, EC 3.1.3.104). Catalysed by FMN hydrolase / 5-amino-6-(5-phospho-D-ribitylamino)uracil phosphatase: J5X90_06045.
5) New starting compound: D-Ribulose 5-phosphate => L-3,4-Dihydroxybutan-2-one 4-phosphate. D-Ribulose 5-phosphate <=> L-3,4-Dihydroxybutan-2-one 4-phosphate + Formate (R07281, EC 4.1.99.12). Catalysed by 3,4-dihydroxy 2-butanone 4-phosphate synthase / GTP cyclohydrolase II: ribB.
6) 5-Amino-6-(1-D-ribitylamino)uracil + L-3,4-Dihydroxybutan-2-one 4-phosphate => 6,7-Dimethyl-8-(D-ribityl)lumazine. 5-Amino-6-(1-D-ribitylamino)uracil + L-3,4-Dihydroxybutan-2-one 4-phosphate <=> 6,7-Dimethyl-8-(D-ribityl)lumazine + 2 H2O + Orthophosphate (R04457, EC 2.5.1.78). Catalysed by 6,7-dimethyl-8-ribityllumazine synthase: ribE (J5X90_00440).
7) 6,7-Dimethyl-8-(D-ribityl)lumazine => Riboflavin. 2 6,7-Dimethyl-8-(D-ribityl)lumazine <=> Riboflavin + 5-Amino-6-(1-D-ribitylamino)uracil (R00066, EC 2.5.1.9). Catalysed by riboflavin synthase: J5X90_00450, J5X90_15385.
8) Riboflavin => FMN. ATP + Riboflavin <=> ADP + FMN (R00549, EC 2.7.1.26). Catalysed by riboflavin kinase / FMN adenylyltransferase: ribF (J5X90_17975).
9) FMN => FAD. ATP + FMN <=> Diphosphate + FAD (R00161, EC 2.7.7.2). Catalysed by riboflavin kinase / FMN adenylyltransferase: ribF.

[Further reactions]
* FMN => Riboflavin. FMN + H2O <=> Riboflavin + Orthophosphate (R00548, EC 3.1.3.102, 3.1.3.2). Catalysed by tartrate-resistant acid phosphatase type 5: J5X90_14780; FMN hydrolase / 5-amino-6-(5-phospho-D-ribitylamino)uracil phosphatase: J5X90_06045.
* Riboflavin => Reduced riboflavin. Reduced riboflavin + NADP+ <=> Riboflavin + NADPH + H+ (R05707, EC 1.5.1.41). Catalysed by NAD(P)H-flavin reductase: fre (J5X90_06115).
* FMN => Reduced FMN. Reduced FMN + NAD+ <=> FMN + NADH + H+ (R05705, EC 1.5.1.41). Catalysed by NAD(P)H-flavin reductase: fre.
* Dimethylallyl phosphate + Reduced FMN => Prenylated FMNH2. Dimethylallyl phosphate + Reduced FMN <=> Prenylated FMNH2 + Orthophosphate (R11225, EC 2.5.1.129). Catalysed by flavin prenyltransferase: J5X90_02840.
* Riboflavin => Reduced riboflavin. Reduced riboflavin + NAD+ <=> Riboflavin + NADH + H+ (R09750, EC 1.5.1.41). Catalysed by NAD(P)H-flavin reductase: fre.
* Dimethylallyl diphosphate => Dimethylallyl phosphate. Dimethylallyl diphosphate + H2O <=> Dimethylallyl phosphate + Orthophosphate (R12896, EC 3.6.1.-). Catalysed by ADP-ribose diphosphatase: J5X90_08965.

[Compounds on the reference map, across all species]
FAD; GTP; FMN; D-Ribulose 5-phosphate; Dimethylallyl diphosphate; Riboflavin; Ribitol; Reduced riboflavin; 5-Amino-6-(5'-phosphoribosylamino)uracil; 2,5-Diamino-6-(5-phospho-D-ribosylamino)pyrimidin-4(3H)-one; FADH2; Prenol; Lumichrome; Reduced FMN; Dimethylbenzimidazole; 6,7-Dimethyl-8-(D-ribityl)lumazine; 5-Amino-6-(5'-phospho-D-ribitylamino)uracil; 5-Amino-6-(1-D-ribitylamino)uracil; 7-Hydroxy-6-methyl-8-ribityllumazine; L-3,4-Dihydroxybutan-2-one 4-phosphate; 2-Amino-5-formylamino-6-(5-phospho-D-ribosylamino)pyrimidin-4(3H)-one; 2,5-Diamino-6-(5-phospho-D-ribitylamino)pyrimidin-4(3H)-one; Dimethylallyl phosphate; Prenylated FMNH2

[Modules complete in this genome]
* Riboflavin biosynthesis, plants and bacteria, GTP => riboflavin/FMN/FAD (M00125)

[Related pathways]
* Pentose phosphate pathway; Pentose and glucuronate interconversions; Purine metabolism; Porphyrin metabolism; Terpenoid backbone biosynthesis
